Ubiquinone biosynthesis in Idiomarina tyrosinivorans

Class: Cofactor biosynthesis. Proteins placed by automatic annotation (unreviewed entries).

Member: chorismate lyase (EC 4.1.3.40). Genes: ubiC (CWI84_03355, A0A432ZTJ4)
  chorismate = 4-hydroxybenzoate + pyruvate [RHEA:16505]
Member: 4-hydroxybenzoate polyprenyltransferase (EC 2.5.1.39). Genes: ubiA (CWI84_03350, A0A432ZTB5)
  all-trans-octaprenyl diphosphate + 4-hydroxybenzoate = 4-hydroxy-3-(all-trans-octaprenyl)benzoate + diphosphate [RHEA:27782]
Member: 2-methoxy-6-polyprenyl-1,4-benzoquinol methylase (EC 2.1.1.201); demethylmenaquinone methyltransferase (EC 2.1.1.163). Genes: ubiE (CWI84_08560, A0A432ZQ78)
  a 2-methoxy-6-(all-trans-polyprenyl)benzene-1,4-diol + S-adenosyl-L-methionine = a 5-methoxy-2-methyl-3-(all-trans-polyprenyl)benzene-1,4-diol + S-adenosyl-L-homocysteine + H(+) [RHEA:28286]
  a 2-demethylmenaquinol + S-adenosyl-L-methionine = a menaquinol + S-adenosyl-L-homocysteine + H(+) [RHEA:42640]
Member: 4-hydroxy-3-polyprenylbenzoate decarboxylase (EC 4.1.1.98). Genes: ubiD (CWI84_08625, A0A432ZQ32)
  a 4-hydroxy-3-(all-trans-polyprenyl)benzoate + H(+) = a 2-(all-trans-polyprenyl)phenol + CO2 [RHEA:41680]
Member: 3-demethylubiquinol 3-O-methyltransferase (EC 2.1.1.64); 2-polyprenyl-6-hydroxyphenol methylase (EC 2.1.1.222). Genes: ubiG (CWI84_01050, A0A432ZTV6)
  a 3-demethylubiquinol + S-adenosyl-L-methionine = a ubiquinol + S-adenosyl-L-homocysteine + H(+) [RHEA:44380]
  a 3-(all-trans-polyprenyl)benzene-1,2-diol + S-adenosyl-L-methionine = a 2-methoxy-6-(all-trans-polyprenyl)phenol + S-adenosyl-L-homocysteine + H(+) [RHEA:31411]
Other members. Genes: ubiB (CWI84_08570, A0A432ZQ48), ubiJ (CWI84_08565, A0A432ZQ84), CWI84_05225 (A0A432ZRC6), CWI84_04265 (A0A432ZSB0), CWI84_04260 (A0A432ZSF1), ubiK (CWI84_03075, A0A432ZTG1)
